# RNA processing > RNA modification > N6-threonylcarbamoylation

Organism: Saccharum spontaneum
Source: MapMan bin assignment (PLAZA 5.0)

RNA processing > RNA modification > N6-threonylcarbamoylation > threonylcarbamoyl-AMP synthase (SUA5) (4):
- Sspon.01G0005600-1A
- Sspon.01G0005600-2B
- Sspon.06G0002850-1A
- Sspon.06G0002850-2D

RNA processing > RNA modification > N6-threonylcarbamoylation > KEOPS/EKC threonylcarbamoyl-AMP synthase complex (10):
Sspon.01G0043260-1B Sspon.01G0043260-2D Sspon.01G0054800-1C Sspon.03G0005660-1A Sspon.03G0005660-2B Sspon.03G0005660-3C Sspon.03G0020320-1A Sspon.03G0020320-1T Sspon.03G0020320-2B Sspon.03G0020320-3D

RNA processing > RNA modification > N6-threonylcarbamoylation > mitochondrial tRNA threonylcarbamoyl transferase (1):
- Sspon.03G0015720-2B

Identifier: 16.5.2
Parent bin: RNA processing > RNA modification
Child terms with annotated genes: RNA processing > RNA modification > N6-threonylcarbamoylation > threonylcarbamoyl-AMP synthase (SUA5) (4); RNA processing > RNA modification > N6-threonylcarbamoylation > KEOPS/EKC threonylcarbamoyl-AMP synthase complex (10); RNA processing > RNA modification > N6-threonylcarbamoylation > mitochondrial tRNA threonylcarbamoyl transferase (1)
